A KEGG organism pathway
Organism: Streptomyces xanthii (Prokaryotes > Bacteria > Actinomycetota > Streptomyces)
Projected from a reference pathway through KEGG orthologs, so not all of it need apply to this organism.

## Reactions
* 2-Oxo-2,3-dihydrofuran-5-acetate => 3-Oxoadipate. 2-Oxo-2,3-dihydrofuran-5-acetate + H2O <=> 3-Oxoadipate (R02991, EC 3.1.1.24). Catalysed by 3-oxoadipate enol-lactonase / 4-carboxymuconolactone decarboxylase: pcaC (IAG42_06650), IAG42_12350.
* Cyclohexane-1-carboxylate => trans-4-Hydroxycyclohexanecarboxylate. Cyclohexane-1-carboxylate + 2 Reduced ferredoxin + Oxygen + 2 H+ <=> trans-4-Hydroxycyclohexanecarboxylate + 2 Oxidized ferredoxin + H2O (R13327, EC 1.14.15.40). Catalysed by 3-phenylpropionate/trans-cinnamate dioxygenase ferredoxin reductase component: IAG42_24280, IAG42_26090.
* 2-Hydroxy-2,4-pentadienoate => 4-Hydroxy-2-oxopentanoate. 2-Hydroxy-2,4-pentadienoate + H2O <=> 4-Hydroxy-2-oxopentanoate (R02601, EC 4.2.1.80). Catalysed by 2-keto-4-pentenoate hydratase: IAG42_26610.
* 4-Hydroxy-2-oxopentanoate => Acetaldehyde + Pyruvate. Acetaldehyde + Pyruvate <=> 4-Hydroxy-2-oxopentanoate (R00750, EC 4.1.3.39). Catalysed by 4-hydroxy 2-oxovalerate aldolase: dmpG (IAG42_26620).
* Acetaldehyde <=> Acetyl-CoA. Acetaldehyde + CoA + NAD+ <=> Acetyl-CoA + NADH + H+ (R00228, EC 1.2.1.10). Catalysed by acetaldehyde dehydrogenase: IAG42_26615.
* 2-Hydroxymuconate <=> gamma-Oxalocrotonate (R03966, EC 5.3.2.6). Catalysed by 4-oxalocrotonate tautomerase: IAG42_36250.
* Benzene-1,2,4-triol => 3-Hydroxy-cis,cis-muconate. Benzene-1,2,4-triol + Oxygen <=> 3-Hydroxy-cis,cis-muconate (R04061, EC 1.13.11.37). Catalysed by hydroxyquinol 1,2-dioxygenase: IAG42_02970.
* 2-Maleylacetate => 3-Oxoadipate. 3-Oxoadipate + NAD+ <=> 2-Maleylacetate + NADH + H+ (R02988, EC 1.3.1.32). Catalysed by maleylacetate reductase: IAG42_02975.
* 3-Oxoadipate => 3-Oxoadipyl-CoA. Succinyl-CoA + 3-Oxoadipate <=> Succinate + 3-Oxoadipyl-CoA (R02990, EC 2.8.3.6). Catalysed by 3-oxoadipate CoA-transferase, alpha subunit: IAG42_12330; 3-oxoadipate CoA-transferase, beta subunit: IAG42_12325.
* 3-Oxoadipyl-CoA => Succinyl-CoA + Acetyl-CoA. Succinyl-CoA + Acetyl-CoA <=> CoA + 3-Oxoadipyl-CoA (R00829, EC 2.3.1.16). Catalysed by acetyl-CoA acyltransferase: IAG42_25075, IAG42_30465, IAG42_08060.
* 2-Maleylacetate => 3-Oxoadipate. 3-Oxoadipate + NADP+ <=> 2-Maleylacetate + NADPH + H+ (R02989, EC 1.3.1.32). Catalysed by maleylacetate reductase: IAG42_02975.
* 3,4-Dihydroxybenzoate => 3-Carboxy-cis,cis-muconate. 3,4-Dihydroxybenzoate + Oxygen <=> 3-Carboxy-cis,cis-muconate (R01631, EC 1.13.11.3). Catalysed by protocatechuate 3,4-dioxygenase, alpha subunit: pcaG (IAG42_12360); protocatechuate 3,4-dioxygenase, beta subunit: pcaH (IAG42_12365).
* 3-Carboxy-cis,cis-muconate => 2-Carboxy-2,5-dihydro-5-oxofuran-2-acetate. 2-Carboxy-2,5-dihydro-5-oxofuran-2-acetate <=> 3-Carboxy-cis,cis-muconate (R03307, EC 5.5.1.2). Catalysed by 3-carboxy-cis,cis-muconate cycloisomerase: IAG42_12355.
* 2-Carboxy-2,5-dihydro-5-oxofuran-2-acetate <=> 2-Oxo-2,3-dihydrofuran-5-acetate. 2-Carboxy-2,5-dihydro-5-oxofuran-2-acetate <=> 2-Oxo-2,3-dihydrofuran-5-acetate + CO2 (R03470, EC 4.1.1.44). Catalysed by 4-carboxymuconolactone decarboxylase: IAG42_00400; 3-oxoadipate enol-lactonase / 4-carboxymuconolactone decarboxylase: pcaC, IAG42_12350.
* Parapyruvate => Pyruvate. Parapyruvate <=> 2 Pyruvate (R00008, EC 4.1.3.17). Catalysed by 4-hydroxy-4-methyl-2-oxoglutarate aldolase: IAG42_23325.
* 4-Hydroxybenzoate <=> 3,4-Dihydroxybenzoate. 4-Hydroxybenzoate + Oxygen + NADPH + H+ <=> 3,4-Dihydroxybenzoate + NADP+ + H2O (R01298, EC 1.14.13.2). Catalysed by p-hydroxybenzoate 3-monooxygenase: IAG42_12340.
* 3-Hydroxypimeloyl-CoA => 3-Oxopimeloyl-CoA. 3-Hydroxypimeloyl-CoA + NAD+ <=> 3-Oxopimeloyl-CoA + NADH + H+ (R05305, EC 1.1.1.35). Catalysed by 3-hydroxyacyl-CoA dehydrogenase / enoyl-CoA hydratase / 3-hydroxybutyryl-CoA epimerase: IAG42_05495.
* 3-Oxopimeloyl-CoA => Glutaryl-CoA. 3-Oxopimeloyl-CoA + CoA <=> Glutaryl-CoA + Acetyl-CoA (R05586, EC 2.3.1.16). Catalysed by acetyl-CoA acyltransferase: IAG42_25075, IAG42_30465, IAG42_08060.
* Glutaryl-CoA => Crotonoyl-CoA. Glutaryl-CoA + Electron-transferring flavoprotein <=> Crotonoyl-CoA + Reduced electron-transferring flavoprotein + CO2 (R02488, EC 1.3.8.6). Catalysed by glutaryl-CoA dehydrogenase: IAG42_25070.
* Crotonoyl-CoA => (S)-3-Hydroxybutanoyl-CoA. (S)-3-Hydroxybutanoyl-CoA <=> Crotonoyl-CoA + H2O (R03026, EC 4.2.1.17). Catalysed by enoyl-CoA hydratase: IAG42_10565; 3-hydroxyacyl-CoA dehydrogenase / enoyl-CoA hydratase / 3-hydroxybutyryl-CoA epimerase: IAG42_05495.
* (S)-3-Hydroxybutanoyl-CoA => Acetoacetyl-CoA. (S)-3-Hydroxybutanoyl-CoA + NADP+ <=> Acetoacetyl-CoA + NADPH + H+ (R01976, EC 1.1.1.157). Catalysed by 3-hydroxybutyryl-CoA dehydrogenase: IAG42_18065, IAG42_29150, IAG42_10985, IAG42_06385.
* Acetoacetyl-CoA => Acetyl-CoA. 2 Acetyl-CoA <=> CoA + Acetoacetyl-CoA (R00238, EC 2.3.1.16, 2.3.1.9). Catalysed by acetyl-CoA C-acetyltransferase: IAG42_20940, IAG42_24925, IAG42_26570, IAG42_32550, IAG42_05500, IAG42_10905, IAG42_14870; acetyl-CoA acyltransferase: IAG42_25075, IAG42_30465, IAG42_08060.
* 4-Methoxybenzoate => 4-Hydroxybenzoate. 4-Methoxybenzoate + Reduced acceptor + Oxygen <=> 4-Hydroxybenzoate + Formaldehyde + Acceptor + H2O (R01306, EC 1.14.99.15). Catalysed by 4-methoxybenzoate monooxygenase (O-demethylating): IAG42_02270.
* 4-Carboxy-4-hydroxy-2-oxoadipate <=> Oxaloacetate + Pyruvate (R00350, EC 4.1.3.17). Catalysed by 4-hydroxy-4-methyl-2-oxoglutarate aldolase: IAG42_23325.

Name of this pathway: Benzoate degradation - Streptomyces xanthii
KEGG pathway sxn00362
Class: Metabolism > Xenobiotics biodegradation and metabolism
